Pathway: alpha-Linolenic acid metabolism - Clavibacter zhangzhiyongii
KEGG pathway czh00592
Organism: Clavibacter zhangzhiyongii (Prokaryotes > Bacteria > Actinomycetota > Clavibacter)
Derived from the reference map by orthology, which does not show that the pathway is active here.
Class: Metabolism > Lipid metabolism

Reactions:
* OPC8-CoA => trans-2-Enoyl-OPC8-CoA. OPC8-CoA + FAD <=> trans-2-Enoyl-OPC8-CoA + FADH2 (R07888, EC 1.3.3.6). Catalysed by acyl-CoA oxidase: H9X71_03680.
* 3-Oxo-OPC8-CoA => OPC6-CoA. OPC6-CoA + Acetyl-CoA <=> CoA + 3-Oxo-OPC8-CoA (R07891, EC 2.3.1.16). Catalysed by acetyl-CoA acyltransferase: H9X71_08070.
* OPC6-CoA => trans-2-Enoyl-OPC6-CoA. OPC6-CoA + FAD <=> trans-2-Enoyl-OPC6-CoA + FADH2 (R07892, EC 1.3.3.6). Catalysed by acyl-CoA oxidase: H9X71_03680.
* 3-Oxo-OPC6-CoA => OPC4-CoA. OPC4-CoA + Acetyl-CoA <=> CoA + 3-Oxo-OPC6-CoA (R07895, EC 2.3.1.16). Catalysed by acetyl-CoA acyltransferase: H9X71_08070.
* OPC4-CoA => trans-2-Enoyl-OPC4-CoA. OPC4-CoA + FAD <=> trans-2-Enoyl-OPC4-CoA + FADH2 (R07896, EC 1.3.3.6). Catalysed by acyl-CoA oxidase: H9X71_03680.
* 3-Oxo-OPC4-CoA => (+)-7-Isojasmonic acid CoA. (+)-7-Isojasmonic acid CoA + Acetyl-CoA <=> CoA + 3-Oxo-OPC4-CoA (R07899, EC 2.3.1.16). Catalysed by acetyl-CoA acyltransferase: H9X71_08070.
